Chromatin organisation > post-translational histone modification > histone arginine methylation > TDRD3-TOP3B methyl-arginine reader complex > topoisomerase component TOP3b
Olea europaea, MapMan bin assignment (PLAZA 5.0)

Identifier: 12.3.4.3.2
Parent bin: Chromatin organisation > post-translational histone modification > histone arginine methylation > TDRD3-TOP3B methyl-arginine reader complex

Genes assigned to this bin (1):
- Oeu034295.1
